# RNA processing > pre-mRNA splicing > spliceosome-associated non-snRNP factor activities > splicing factor (RSZ32/33)

Organism: Triticum turgidum
Source: MapMan bin assignment (PLAZA 5.0)

Genes assigned to this bin (6):
TRITD1Av1G013500, TRITD1Av1G045440, TRITD1Bv1G017330, TRITD1Bv1G055860, TRITD3Av1G047590, TRITD3Bv1G054980

Identifier: 16.2.6.5
Parent bin: RNA processing > pre-mRNA splicing > spliceosome-associated non-snRNP factor activities
